External stimuli response > pathogen > pattern-triggered immunity (PTI) network > fungal elicitor response > protein kinase (PBL27/RLCK185)
Miscanthus sinensis, MapMan bin assignment (PLAZA 5.0)

Identifier: 26.9.1.2.3
Parent bin: External stimuli response > pathogen > pattern-triggered immunity (PTI) network > fungal elicitor response

Genes assigned to this bin (9):
Misin04G388400, Misin05G399800, Misin06G409400, Misin07G356600, Misin08G145000, Misin11G053200, Misin16G120600, Misin17G120400, MisinT551400
